Pyruvate fermentation in Clostridium luticellarii

Class: Fermentation. Proteins placed by automatic annotation (unreviewed entries).

Sub-pathway: formate from pyruvate
Step 1 of 1: formate C-acetyltransferase (EC 2.3.1.54). Genes: pflB (CLLU_11220, A0A2T0BPV3)
  formate + acetyl-CoA = pyruvate + CoA [RHEA:11844]
